# Phytohormone action > cytokinin > perception and signal transduction > A-type ARR response negative regulator

Organism: Oryza sativa Kitaake
Source: MapMan bin assignment (PLAZA 5.0)

Genes assigned to this bin (13):
- OsKitaake01g207788
- OsKitaake01g474600
- OsKitaake02g208500
- OsKitaake02g395400
- OsKitaake04g140900
- OsKitaake04g200800
- OsKitaake04g305700
- OsKitaake07g127500
- OsKitaake08g128300
- OsKitaake08g136300
- OsKitaake08g136500
- OsKitaake11g027600
- OsKitaake12g031300

Identifier: 11.4.2.5
Parent bin: Phytohormone action > cytokinin > perception and signal transduction
